Organism: Vibrio gigantis. Proteins placed by automatic annotation (unreviewed entries).

Sub-pathway: S-adenosyl-L-methionine from L-methionine
Step 1 of 1: methionine adenosyltransferase (EC 2.5.1.6). Genes: metK (F4W18_20445, A0A5M9N983)
  L-methionine + ATP + H2O = S-adenosyl-L-methionine + phosphate + diphosphate [RHEA:21080]

Pathway: S-adenosyl-L-methionine biosynthesis (amino-acid biosynthesis) in Vibrio gigantis.
